One subsystem of EMBL GEMs Nocardia asteroides NBRC 15531, a genome-scale metabolic model of Nocardia asteroides NBRC 15531: 11 reactions and 9 genes.
The model file names no subsystems; reactions are grouped by the subsystem or pathway that their identifiers have in BiGG, VMH, KEGG or MetaCyc, so a group may be only a fragment of its pathway.

1. Benzyl alcohol dehydrogenase, EC 1.1.1.90
   NAD+ + Benzyl alcohol ⇌ H+ + NADH + Benzaldehyde  (cytosol)
   Genes: EL493_RS20135 [WP_019047123_1] or WP_019050471.1

2. Benzaldehyde dehydrogenase, EC 1.2.1.29
   H2O + NAD+ + Benzaldehyde → 2 H+ + NADH + Benzoate  (cytosol)
   Genes: EL493_RS07590 [WP_019045007_1]

3. Succinyl:benzoate CoA transferase
   4 H+ + Succinyl-CoA + Benzoate ⇌ Succinate + Benzoyl-CoA  (cytosol)
   Genes: EL493_RS25500 [WP_030202813_1]

4. Benzylsuccinate CoA-transferase, EC 2.8.3.15
   Succinyl-CoA + Benzylsuccinate ⇌ Succinate + Benzylsuccinyl-CoA  (cytosol)

5. Succinyl:4-hydroxybenzoate CoA transferase
   4-Hydroxybenzoate + Succinyl-CoA ⇌ Succinate + 4 hydroxybenoyl CoA  (cytosol)
   Genes: EL493_RS25500 [WP_030202813_1]

6. 4-hydroxybenzoylCoA reducatse
   6 H+ + 4 hydroxybenoyl CoA + Ferredoxin (reduced form 4:2) → H2O + Benzoyl-CoA + Ferredoxin (oxidized form 4:2)  (cytosol)
   Genes: EL493_RS20755 [WP_019047247_1] and EL493_RS20760 [WP_019047248_1] and EL493_RS20765 [WP_019047249_1]

7. Benzylsuccinyl-CoA dehydrogenase
   FADH2 + E-Phenylitaconyl-CoA → FAD + Benzylsuccinyl-CoA  (cytosol)
   Genes: EL493_RS15575 [WP_019046555_1]

8. Benzylsuccinate synthase, EC 4.1.99.11
   Fumarate + Toluene ⇌ Benzylsuccinate  (cytosol)

9. Phenylitaconyl-CoA hydratase, EC 4.2.1.-
   H2O + E-Phenylitaconyl-CoA ⇌ (Hydroxymethylphenyl)succinyl-CoA  (cytosol)
   Genes: dpgD [WP_019047719_1]

10. 2-[hydroxy(phenyl)methyl]-succinyl-CoA dehydrogenase
   NAD+ + (Hydroxymethylphenyl)succinyl-CoA ⇌ H+ + NADH + O-Succinylbenzoyl-CoA  (cytosol)

11. VNDH 2, EC 1.2.1.64
   H2O + NAD+ + 4-Hydroxybenzaldehyde → 4-Hydroxybenzoate + 2 H+ + NADH  (cytosol)
   Genes: EL493_RS07590 [WP_019045007_1]

Genes: EL493_RS20755, EL493_RS20760, EL493_RS20765, EL493_RS20135, WP_019050471.1, EL493_RS07590, EL493_RS15575, dpgD, EL493_RS25500

Subsystem: Aromatic Compound degradation